Aliivibrio_sp__A11_bc57__testmultiplegenomes_RAST_fbamodel_SEED_model (TheMEMOLab/SalmonMicrobialGenomeAtlas_SMGA): Reactions with no subsystem (part 1 of 3)
Organism: Aliivibrio sp.
309 reactions and 248 genes.

- FADH2 + Ubiquinone-8 => FAD + H+ + Ubiquinol-8 in the cytosol_0. succinate dehyrdogenase, encoded by Aliivibrio_sp._A11_bc57__testmultiplegenomes.RAST.CDS.1422 or Aliivibrio_sp._A11_bc57__testmultiplegenomes.RAST.CDS.1421.
- D-glucose-6-phosphate <=> D-fructose-6-phosphate in the cytosol_0. D glucose 6 phosphate aldose ketose isomerase (EC 5.3.1.9), encoded by Aliivibrio_sp._A11_bc57__testmultiplegenomes.RAST.CDS.1975.
- D-mannose-6-phosphate <=> D-fructose-6-phosphate in the cytosol_0. D mannose 6 phosphate aldose ketose isomerase (EC 5.3.1.8), encoded by Aliivibrio_sp._A11_bc57__testmultiplegenomes.RAST.CDS.911 or Aliivibrio_sp._A11_bc57__testmultiplegenomes.RAST.CDS.3430 or Aliivibrio_sp._A11_bc57__testmultiplegenomes.RAST.CDS.2935 or Aliivibrio_sp._A11_bc57__testmultiplegenomes.RAST.CDS.2934.
- NADH + H+ + d-biotin d-sulfoxide => H2O + NAD + BIOT in the cytosol_0. Biotin sulfoxide reductase, encoded by Aliivibrio_sp._A11_bc57__testmultiplegenomes.RAST.CDS.3189 or Aliivibrio_sp._A11_bc57__testmultiplegenomes.RAST.CDS.3189 or Aliivibrio_sp._A11_bc57__testmultiplegenomes.RAST.CDS.3189.
- 0.00280616 Calomide + 0.00280616 Sulfate + 0.00280616 Mg + 0.0195795 TTP + 0.00280616 Putrescine + 0.0124655 dGTP + 0.00280616 NAD + 0.00280616 Riboflavin + 0.50987 Glycine + 0.219088 L-Glutamate + 0.120677 L-Tyrosine + DNA replication + 35.5403 H2O + 0.00280616 ACP + Protein biosynthesis + 0.0124655 dCTP + 0.285438 L-Lysine + 0.00280616 Tetrahydrofolate + 0.00280616 Ubiquinone-8 + 0.0311453 Phosphatidylglycerol dioctadecanoyl + 0.00280616 10-Formyltetrahydrofolate + 0.427934 L-Alanine + 0.00280616 Co2+ + 0.00280616 UDP-N-acetylglucosamine + 0.00280616 FMN + 0.184355 L-Proline + 0.135407 GTP + 0.00280616 Siroheme + 0.00280616 Fe2+ + 0.375389 L-Leucine + 0.241799 L-Isoleucine + 0.00280616 GSH + 0.00280616 FAD + 0.00280616 5-Methyltetrahydrofolate + RNA transcription + 0.00280616 BIOT + 0.00280616 Cu2+ + 0.00280616 fe3 + 0.00280616 Menaquinone 8 + 0.00280616 NADP + 0.154519 L-Phenylalanine + 0.127801 L-Methionine + 0.219088 L-Glutamine + 0.0311453 Stearoylcardiolipin (B. subtilis) + 0.0792636 L-Histidine + 0.179456 L-Serine + 0.00280616 Ca2+ + 0.352233 L-Valine + 0.0250106 core oligosaccharide lipid A + 0.00280616 CoA + 0.0472019 L-Tryptophan + 0.00280616 TPP + 0.211073 L-Threonine + 0.00280616 Cl- + 0.0195795 dATP + 0.0908319 UTP + 0.0311453 phosphatidylethanolamine dioctadecanoyl + 0.00280616 Pyridoxal phosphate + 0.0841036 CTP + 0.00280616 Heme + 0.00280616 Spermidine + 0.0761465 L-Cysteine + 0.200831 L-Aspartate + 0.00280616 K+ + 0.00280616 S-Adenosyl-L-methionine + 0.0250106 Bactoprenyl diphosphate + 0.00280616 Zn2+ + 0.00280616 2-Demethylmenaquinone 8 + 0.00280616 Mn2+ + 0.200831 L-Asparagine + 0.0250106 Peptidoglycan polymer (n subunits) + 40.1102 ATP + 0.246697 L-Arginine => Biomass + 0.0250106 Peptidoglycan polymer (n-1 subunits) + 39.9972 Phosphate + 40 ADP + 0.484608 PPi + 0.00280616 Cobinamide + 40 H+ + 0.00280616 apo-ACP + 0.00280616 Dimethylbenzimidazole in the cytosol_0. GramNegativeBiomass auto biomass, no gene assigned.
- Undecaprenyl-diphospho-N-acetylmuramoyl--N-acetylglucosamine-L-ala-D-glu-meso-2-6-diaminopimeloyl-D-ala-D-ala + Peptidoglycan polymer (n-1 subunits) <=> Bactoprenyl diphosphate + Peptidoglycan polymer (n subunits) in the cytosol_0. Peptidoglycan subunit synthesis, encoded by Aliivibrio_sp._A11_bc57__testmultiplegenomes.RAST.CDS.2519 or Aliivibrio_sp._A11_bc57__testmultiplegenomes.RAST.CDS.2652.
- NAD + 3-Hydroxyisobutyrate <=> NADH + H+ + 3-Oxo-2-methylpropanoate in the cytosol_0. 3-Hydroxy-2-methylpropanoate:NAD+ oxidoreductase (EC 1.1.1.31), encoded by Aliivibrio_sp._A11_bc57__testmultiplegenomes.RAST.CDS.195 or Aliivibrio_sp._A11_bc57__testmultiplegenomes.RAST.CDS.2235.
- NAD + Dihydrolipoamide <=> NADH + H+ + Lipoamide in the cytosol_0. Dihydrolipoamide:NAD+ oxidoreductase (EC 1.8.1.4), encoded by Aliivibrio_sp._A11_bc57__testmultiplegenomes.RAST.CDS.2516 or Aliivibrio_sp._A11_bc57__testmultiplegenomes.RAST.CDS.2636.
- NADP + Protein dithiol <=> NADPH + H+ + Protein disulfide in the cytosol_0. protein dithiol NADP plus oxidoreductase (EC 1.8.1.8), encoded by Aliivibrio_sp._A11_bc57__testmultiplegenomes.RAST.CDS.2461.
- NADP + H+ + Reducedferredoxin => NADPH + Oxidizedferredoxin in the cytosol_0. Ferredoxin:NADP+ oxidoreductase (EC 1.18.1.2), encoded by Aliivibrio_sp._A11_bc57__testmultiplegenomes.RAST.CDS.229.
- 2 H+ + 2 Reducedferredoxin <=> 2 Oxidizedferredoxin + H2 in the cytosol_0. hydrogen ferredoxin oxidoreductase (EC 1.12.7.2, 1.12.99.-), encoded by (Aliivibrio_sp._A11_bc57__testmultiplegenomes.RAST.CDS.2298 or Aliivibrio_sp._A11_bc57__testmultiplegenomes.RAST.CDS.2297) or Aliivibrio_sp._A11_bc57__testmultiplegenomes.RAST.CDS.1928 or Aliivibrio_sp._A11_bc57__testmultiplegenomes.RAST.CDS.1779 or Aliivibrio_sp._A11_bc57__testmultiplegenomes.RAST.CDS.1780.
- ATP + CoA + fa6 => PPi + AMP + fa6coa in the cytosol_0. FACOAL160(ISO) (EC 6.2.1.3), encoded by Aliivibrio_sp._A11_bc57__testmultiplegenomes.RAST.CDS.2553 or Aliivibrio_sp._A11_bc57__testmultiplegenomes.RAST.CDS.1718 or Aliivibrio_sp._A11_bc57__testmultiplegenomes.RAST.CDS.311 or Aliivibrio_sp._A11_bc57__testmultiplegenomes.RAST.CDS.2561.
- Glycerol-3-phosphate + fa6coa => CoA + 1-isohexadecanoyl-sn-glycerol 3-phosphate in the cytosol_0. isohexadecanoyl-glycerol-3-phosphate O-acyltransferase (EC 2.3.1.15), encoded by Aliivibrio_sp._A11_bc57__testmultiplegenomes.RAST.CDS.2383.
- CoA + Myristoyl-ACP <=> Myristoyl-CoA + ACP in the cytosol_0. Acyl carrier protein acetyltransferase, encoded by Aliivibrio_sp._A11_bc57__testmultiplegenomes.RAST.CDS.269.
- H2O + Myristoyl-CoA => CoA + H+ + Myristic acid in the cytosol_0. myristoyl CoA hydrolase (EC 3.1.2.2), encoded by Aliivibrio_sp._A11_bc57__testmultiplegenomes.RAST.CDS.493.
- H2O + 2-Acyl-sn-glycero-3-phosphoethanolamine tetradecanoyl <=> H+ + Glycerophosphoethanolamine + Myristic acid in the cytosol_0. Lysophospholipase L2 (2-acylglycerophosphoethanolamine, n-C14:0) (EC 3.1.1.5), encoded by (Aliivibrio_sp._A11_bc57__testmultiplegenomes.RAST.CDS.2963 or Aliivibrio_sp._A11_bc57__testmultiplegenomes.RAST.CDS.3018) or (Aliivibrio_sp._A11_bc57__testmultiplegenomes.RAST.CDS.1154 or Aliivibrio_sp._A11_bc57__testmultiplegenomes.RAST.CDS.2344).
- H2O + 1-Acyl-sn-glycero-3-phosphoethanolamine hexadec-9-enoyl <=> H+ + Glycerophosphoethanolamine + hexadecenoate in the cytosol_0. Lysophospholipase L1 (2-acylglycerophosphoethanolamine, n-C16:1) (periplasm) (EC 3.1.1.5), encoded by (Aliivibrio_sp._A11_bc57__testmultiplegenomes.RAST.CDS.2963 or Aliivibrio_sp._A11_bc57__testmultiplegenomes.RAST.CDS.3018) or (Aliivibrio_sp._A11_bc57__testmultiplegenomes.RAST.CDS.1154 or Aliivibrio_sp._A11_bc57__testmultiplegenomes.RAST.CDS.2344).
- H2O + 2-Acyl-sn-glycero-3-phosphoethanolamine dodecanoyl <=> H+ + Glycerophosphoethanolamine + ddca in the cytosol_0. Lysophospholipase L2 (2-acylglycerophosphoethanolamine, n-C12:0) (EC 3.1.1.5), encoded by (Aliivibrio_sp._A11_bc57__testmultiplegenomes.RAST.CDS.3018 or Aliivibrio_sp._A11_bc57__testmultiplegenomes.RAST.CDS.2963) or (Aliivibrio_sp._A11_bc57__testmultiplegenomes.RAST.CDS.1154 or Aliivibrio_sp._A11_bc57__testmultiplegenomes.RAST.CDS.2344).
- H2O + 2-Acyl-sn-glycero-3-phosphoethanolamine (n-C16:0) <=> H+ + Palmitate + Glycerophosphoethanolamine in the cytosol_0. Lysophospholipase L2 (2-acylglycerophosphoethanolamine, n-C16:0) (EC 3.1.1.5), encoded by (Aliivibrio_sp._A11_bc57__testmultiplegenomes.RAST.CDS.3018 or Aliivibrio_sp._A11_bc57__testmultiplegenomes.RAST.CDS.2963) or (Aliivibrio_sp._A11_bc57__testmultiplegenomes.RAST.CDS.1154 or Aliivibrio_sp._A11_bc57__testmultiplegenomes.RAST.CDS.2344).
- H2O + 1-hexadecanoyl-sn-glycerol 3-phosphate <=> 2 H+ + Glycerol-3-phosphate + Palmitate in the cytosol_0. Lysophospholipase L1 (2-acylglycerophosphotidate, n-C16:0) (periplasm) (EC 3.1.1.5), encoded by (Aliivibrio_sp._A11_bc57__testmultiplegenomes.RAST.CDS.3018 or Aliivibrio_sp._A11_bc57__testmultiplegenomes.RAST.CDS.2963) or (Aliivibrio_sp._A11_bc57__testmultiplegenomes.RAST.CDS.1154 or Aliivibrio_sp._A11_bc57__testmultiplegenomes.RAST.CDS.2344).
- Glycerol-3-phosphate + Menaquinone 8 => Glycerone-phosphate + Menaquinol 8 in the cytosol_0. glycerol-3-phosphate dehydrogenase (menaquinone-8) (EC 1.1.99.5), encoded by Aliivibrio_sp._A11_bc57__testmultiplegenomes.RAST.CDS.3281 or (Aliivibrio_sp._A11_bc57__testmultiplegenomes.RAST.CDS.3289 and Aliivibrio_sp._A11_bc57__testmultiplegenomes.RAST.CDS.3290).
- H2O + Glycerone-phosphate => Phosphate + Glycerone in the cytosol_0. Glycerone phosphate phosphohydrolase (alkaline optimum) (EC 3.1.3.1, 3.1.3.2), encoded by Aliivibrio_sp._A11_bc57__testmultiplegenomes.RAST.CDS.718.
- Fumarate + Menaquinol 8 <=> Succinate + Menaquinone 8 in the cytosol_0. fumarate reductase (EC 1.3.99.1), encoded by Aliivibrio_sp._A11_bc57__testmultiplegenomes.RAST.CDS.2479 and Aliivibrio_sp._A11_bc57__testmultiplegenomes.RAST.CDS.1421 and Aliivibrio_sp._A11_bc57__testmultiplegenomes.RAST.CDS.1422 and Aliivibrio_sp._A11_bc57__testmultiplegenomes.RAST.CDS.2480.
- Fumarate + 2-Demethylmenaquinol 8 <=> Succinate + 2-Demethylmenaquinone 8 in the cytosol_0. fumarate reductase (EC 1.3.99.1), encoded by Aliivibrio_sp._A11_bc57__testmultiplegenomes.RAST.CDS.1421 and Aliivibrio_sp._A11_bc57__testmultiplegenomes.RAST.CDS.1422 and Aliivibrio_sp._A11_bc57__testmultiplegenomes.RAST.CDS.2479 and Aliivibrio_sp._A11_bc57__testmultiplegenomes.RAST.CDS.2480.
- 3 Fumarate + ProtoporphyrinogenIX <=> 3 Succinate + Protoporphyrin in the cytosol_0. protoporphyrinogen oxidase (anaerobic) (EC 1.3.3.4), encoded by Aliivibrio_sp._A11_bc57__testmultiplegenomes.RAST.CDS.2232.
- Succinate + H+ + Cystathionine <=> L-Cysteine + O-Succinyl-L-homoserine in the cytosol_0. O-Succinyl-L-homoserine succinate-lyase (adding cysteine) (EC 2.5.1.48), encoded by Aliivibrio_sp._A11_bc57__testmultiplegenomes.RAST.CDS.2550.
- H2O + Gly-Cys <=> Glycine + L-Cysteine in the cytosol_0. Gly-Cys aminopeptidase (EC 3.4.11.2), encoded by Aliivibrio_sp._A11_bc57__testmultiplegenomes.RAST.CDS.41 or Aliivibrio_sp._A11_bc57__testmultiplegenomes.RAST.CDS.883 or Aliivibrio_sp._A11_bc57__testmultiplegenomes.RAST.CDS.1854 or Aliivibrio_sp._A11_bc57__testmultiplegenomes.RAST.CDS.1634.
- H2O + gly-asp-L <=> Glycine + L-Aspartate in the cytosol_0. aminopeptidase (EC 3.4.13.18), encoded by Aliivibrio_sp._A11_bc57__testmultiplegenomes.RAST.CDS.41 or Aliivibrio_sp._A11_bc57__testmultiplegenomes.RAST.CDS.883 or Aliivibrio_sp._A11_bc57__testmultiplegenomes.RAST.CDS.1854 or Aliivibrio_sp._A11_bc57__testmultiplegenomes.RAST.CDS.1634.
- H2O + Gly-Phe <=> Glycine + L-Phenylalanine in the cytosol_0. Gly-Phe aminopeptidase (EC 3.4.11.2), encoded by Aliivibrio_sp._A11_bc57__testmultiplegenomes.RAST.CDS.41 or Aliivibrio_sp._A11_bc57__testmultiplegenomes.RAST.CDS.883 or Aliivibrio_sp._A11_bc57__testmultiplegenomes.RAST.CDS.1854 or Aliivibrio_sp._A11_bc57__testmultiplegenomes.RAST.CDS.1634.
- H2O + L-alanylglycine <=> Glycine + L-Alanine in the cytosol_0. aminopeptidase (EC 3.4.13.18), encoded by Aliivibrio_sp._A11_bc57__testmultiplegenomes.RAST.CDS.41 or Aliivibrio_sp._A11_bc57__testmultiplegenomes.RAST.CDS.883 or Aliivibrio_sp._A11_bc57__testmultiplegenomes.RAST.CDS.1854 or Aliivibrio_sp._A11_bc57__testmultiplegenomes.RAST.CDS.1634.
- H2O + Gly-Tyr <=> Glycine + L-Tyrosine in the cytosol_0. Gly-Try aminopeptidase (EC 3.4.11.2), encoded by Aliivibrio_sp._A11_bc57__testmultiplegenomes.RAST.CDS.41 or Aliivibrio_sp._A11_bc57__testmultiplegenomes.RAST.CDS.883 or Aliivibrio_sp._A11_bc57__testmultiplegenomes.RAST.CDS.1854 or Aliivibrio_sp._A11_bc57__testmultiplegenomes.RAST.CDS.1634.
- H2O + Gly-Gln <=> Glycine + L-Glutamine in the cytosol_0. aminopeptidase (EC 3.4.13.18), encoded by Aliivibrio_sp._A11_bc57__testmultiplegenomes.RAST.CDS.41 or Aliivibrio_sp._A11_bc57__testmultiplegenomes.RAST.CDS.883 or Aliivibrio_sp._A11_bc57__testmultiplegenomes.RAST.CDS.1854 or Aliivibrio_sp._A11_bc57__testmultiplegenomes.RAST.CDS.1634.
- H2O + gly-glu-L <=> L-Glutamate + Glycine in the cytosol_0. methionyl aminopeptidase, encoded by Aliivibrio_sp._A11_bc57__testmultiplegenomes.RAST.CDS.41 or Aliivibrio_sp._A11_bc57__testmultiplegenomes.RAST.CDS.883 or Aliivibrio_sp._A11_bc57__testmultiplegenomes.RAST.CDS.1854 or Aliivibrio_sp._A11_bc57__testmultiplegenomes.RAST.CDS.1634.
- ATP + L-Glutamate + 10-Formyltetrahydrofolate => ADP + Phosphate + H+ + 10-Formyl-THF-L-glutamate in the cytosol_0. 10-Formyltetrahydrofolate:L-glutamate ligase (ADP-forming) (EC 6.3.2.12, 6.3.2.17), encoded by Aliivibrio_sp._A11_bc57__testmultiplegenomes.RAST.CDS.326 and Aliivibrio_sp._A11_bc57__testmultiplegenomes.RAST.CDS.326.
- H2O + ala-L-glu-L <=> L-Glutamate + L-Alanine in the cytosol_0. methionyl aminopeptidase, encoded by Aliivibrio_sp._A11_bc57__testmultiplegenomes.RAST.CDS.41 or Aliivibrio_sp._A11_bc57__testmultiplegenomes.RAST.CDS.883 or Aliivibrio_sp._A11_bc57__testmultiplegenomes.RAST.CDS.1854 or Aliivibrio_sp._A11_bc57__testmultiplegenomes.RAST.CDS.1634.
- L-Glutamate + H+ + L-3-Cyanoalanine => H2O + CO2 + gamma-Glutamyl-3-aminopropiononitrile in the cytosol_0. gamma glutamyltranspeptidase family protein (EC 2.3.2.2), encoded by Aliivibrio_sp._A11_bc57__testmultiplegenomes.RAST.CDS.2884.
- H2O + ala-L-Thr-L <=> L-Alanine + L-Threonine in the cytosol_0. methionyl aminopeptidase, encoded by Aliivibrio_sp._A11_bc57__testmultiplegenomes.RAST.CDS.41 or Aliivibrio_sp._A11_bc57__testmultiplegenomes.RAST.CDS.883 or Aliivibrio_sp._A11_bc57__testmultiplegenomes.RAST.CDS.1854 or Aliivibrio_sp._A11_bc57__testmultiplegenomes.RAST.CDS.1634.
- H2O + Ala-Gln <=> L-Alanine + L-Glutamine in the cytosol_0. aminopeptidase (EC 3.4.13.18), encoded by Aliivibrio_sp._A11_bc57__testmultiplegenomes.RAST.CDS.41 or Aliivibrio_sp._A11_bc57__testmultiplegenomes.RAST.CDS.883 or Aliivibrio_sp._A11_bc57__testmultiplegenomes.RAST.CDS.1854 or Aliivibrio_sp._A11_bc57__testmultiplegenomes.RAST.CDS.1634.
- H2O + ala-L-asp-L <=> L-Alanine + L-Aspartate in the cytosol_0. aminopeptidase (EC 3.4.13.18), encoded by Aliivibrio_sp._A11_bc57__testmultiplegenomes.RAST.CDS.41 or Aliivibrio_sp._A11_bc57__testmultiplegenomes.RAST.CDS.883 or Aliivibrio_sp._A11_bc57__testmultiplegenomes.RAST.CDS.1854 or Aliivibrio_sp._A11_bc57__testmultiplegenomes.RAST.CDS.1634.
- H2O + Ala-His <=> L-Alanine + L-Histidine in the cytosol_0. aminopeptidase (EC 3.4.13.18), encoded by Aliivibrio_sp._A11_bc57__testmultiplegenomes.RAST.CDS.41 or Aliivibrio_sp._A11_bc57__testmultiplegenomes.RAST.CDS.883 or Aliivibrio_sp._A11_bc57__testmultiplegenomes.RAST.CDS.1854 or Aliivibrio_sp._A11_bc57__testmultiplegenomes.RAST.CDS.1634.
- H2O + H+ + met-L-ala-L <=> L-Alanine + L-Methionine in the cytosol_0. methionyl aminopeptidase, encoded by Aliivibrio_sp._A11_bc57__testmultiplegenomes.RAST.CDS.41 or Aliivibrio_sp._A11_bc57__testmultiplegenomes.RAST.CDS.883 or Aliivibrio_sp._A11_bc57__testmultiplegenomes.RAST.CDS.1854 or Aliivibrio_sp._A11_bc57__testmultiplegenomes.RAST.CDS.1634.
- trdrd + L-Methionine Sulfoxide <=> H2O + L-Methionine + trdox in the cytosol_0. L-methionine-S-oxide reductase (EC 1.8.4.5), encoded by Aliivibrio_sp._A11_bc57__testmultiplegenomes.RAST.CDS.3189.
- H2O + L-Methionine + trdox <=> trdrd + L-Methionine (R)-S-oxide in the cytosol_0. L methionine thioredoxin disulfide S oxidoreductase L methionine R S oxide forming (EC 1.8.4.14), encoded by Aliivibrio_sp._A11_bc57__testmultiplegenomes.RAST.CDS.887.
- H2S2O3 + O-Acetyl-L-serine + trdrd => Acetate + H+ + Sulfite + L-Cysteine + trdox in the cytosol_0. O3 acetyl L serine thiosulfate 2 amino 2 carboxyethyltransferase reducing L cysteine forming (EC 2.5.1.47, 2.5.1.49), encoded by Aliivibrio_sp._A11_bc57__testmultiplegenomes.RAST.CDS.109.
- 3-phosphoadenylylsulfate + glutaredoxin (reduced) <=> Adenosine 3-5-bisphosphate + H+ + Sulfite + glutaredoxin (oxidized) in the cytosol_0. phosphoadenylyl-sulfate reductase (glutaredoxin) (EC 1.8.4.8), encoded by Aliivibrio_sp._A11_bc57__testmultiplegenomes.RAST.CDS.439 or Aliivibrio_sp._A11_bc57__testmultiplegenomes.RAST.CDS.1345.
- H2O + Adenosine 3-5-bisphosphate => Phosphate + AMP in the cytosol_0. Adenosine 3 5 bisphosphate 3 phosphohydrolase (EC 3.1.3.7), encoded by Aliivibrio_sp._A11_bc57__testmultiplegenomes.RAST.CDS.2364.
- ADP + glutaredoxin (reduced) <=> H2O + dADP + glutaredoxin (oxidized) in the cytosol_0. ribonucleoside-diphosphate reductase (ADP) (glutaredoxin), encoded by Aliivibrio_sp._A11_bc57__testmultiplegenomes.RAST.CDS.439 or Aliivibrio_sp._A11_bc57__testmultiplegenomes.RAST.CDS.1345.
- H+ + dATP + GMP <=> GDP + dADP in the cytosol_0. guanylate kinase (GMP:dATP), encoded by Aliivibrio_sp._A11_bc57__testmultiplegenomes.RAST.CDS.2154.
- CDP + glutaredoxin (reduced) <=> H2O + dCDP + glutaredoxin (oxidized) in the cytosol_0. ribonucleoside-diphosphate reductase (CDP) (glutaredoxin), encoded by Aliivibrio_sp._A11_bc57__testmultiplegenomes.RAST.CDS.1345 or Aliivibrio_sp._A11_bc57__testmultiplegenomes.RAST.CDS.439.
- UDP + glutaredoxin (reduced) <=> H2O + dUDP + glutaredoxin (oxidized) in the cytosol_0. ribonucleoside-diphosphate reductase (UDP) (glutaredoxin), encoded by Aliivibrio_sp._A11_bc57__testmultiplegenomes.RAST.CDS.439 or Aliivibrio_sp._A11_bc57__testmultiplegenomes.RAST.CDS.1345.
- H2O + trdox + Peptide-L-methionine <=> trdrd + Peptide-L-methionine (R)-S-oxide in the cytosol_0. peptide-methionine:thioredoxin-disulfide S-oxidoreductase (EC 1.8.4.12), encoded by Aliivibrio_sp._A11_bc57__testmultiplegenomes.RAST.CDS.3012 or Aliivibrio_sp._A11_bc57__testmultiplegenomes.RAST.CDS.1321 or Aliivibrio_sp._A11_bc57__testmultiplegenomes.RAST.CDS.3013.
- APS + trdrd => AMP + H+ + Sulfite + trdox in the cytosol_0. AMP sulfite thioredoxin disulfide oxidoreductaseadenosine 5 phosphosulfate forming (EC 1.8.4.10), encoded by Aliivibrio_sp._A11_bc57__testmultiplegenomes.RAST.CDS.1966.
- H2O2 + trdrd => 2 H2O + trdox in the cytosol_0. hydrogen peroxide reductase (thioredoxin) (EC 1.11.1.-), encoded by Aliivibrio_sp._A11_bc57__testmultiplegenomes.RAST.CDS.84.
- H2O + Gly-Met <=> Glycine + L-Methionine in the cytosol_0. aminopeptidase (EC 3.4.13.18), encoded by Aliivibrio_sp._A11_bc57__testmultiplegenomes.RAST.CDS.41 or Aliivibrio_sp._A11_bc57__testmultiplegenomes.RAST.CDS.883 or Aliivibrio_sp._A11_bc57__testmultiplegenomes.RAST.CDS.1854 or Aliivibrio_sp._A11_bc57__testmultiplegenomes.RAST.CDS.1634.
- H2O + Gly-Leu <=> Glycine + L-Leucine in the cytosol_0. Gly-Leu aminopeptidase (EC 3.4.11.2), encoded by Aliivibrio_sp._A11_bc57__testmultiplegenomes.RAST.CDS.41 or Aliivibrio_sp._A11_bc57__testmultiplegenomes.RAST.CDS.883 or Aliivibrio_sp._A11_bc57__testmultiplegenomes.RAST.CDS.1854 or Aliivibrio_sp._A11_bc57__testmultiplegenomes.RAST.CDS.1634.
- H2O + gly-asn-L <=> Glycine + L-Asparagine in the cytosol_0. methionyl aminopeptidase, encoded by Aliivibrio_sp._A11_bc57__testmultiplegenomes.RAST.CDS.41 or Aliivibrio_sp._A11_bc57__testmultiplegenomes.RAST.CDS.883 or Aliivibrio_sp._A11_bc57__testmultiplegenomes.RAST.CDS.1854 or Aliivibrio_sp._A11_bc57__testmultiplegenomes.RAST.CDS.1634.
- NADH + H+ + 2-Demethylmenaquinone 8 => NAD + 2-Demethylmenaquinol 8 in the cytosol_0. quinone reductase (EC 1.6.5.2, 1.6.5.3), encoded by Aliivibrio_sp._A11_bc57__testmultiplegenomes.RAST.CDS.2763 or Aliivibrio_sp._A11_bc57__testmultiplegenomes.RAST.CDS.2455 or Aliivibrio_sp._A11_bc57__testmultiplegenomes.RAST.CDS.1062.
- NADH + H+ + Menaquinone 8 => NAD + Menaquinol 8 in the cytosol_0. NADH dehydrogenase (menaquinone-8 & 0 protons) (EC 1.6.5.3), encoded by Aliivibrio_sp._A11_bc57__testmultiplegenomes.RAST.CDS.2455 or Aliivibrio_sp._A11_bc57__testmultiplegenomes.RAST.CDS.1062 or Aliivibrio_sp._A11_bc57__testmultiplegenomes.RAST.CDS.2763.
- H+ + (CH3)3NO + Menaquinol 8 <=> H2O + (CH3)3N + Menaquinone 8 in the cytosol_0. Trimethylamine N-oxide reductase (menaquinol 8), encoded by Aliivibrio_sp._A11_bc57__testmultiplegenomes.RAST.CDS.4162 or Aliivibrio_sp._A11_bc57__testmultiplegenomes.RAST.CDS.3341 or Aliivibrio_sp._A11_bc57__testmultiplegenomes.RAST.CDS.3340 or Aliivibrio_sp._A11_bc57__testmultiplegenomes.RAST.CDS.4163.
- S-Dihydroorotate + Menaquinone 8 => Orotate + Menaquinol 8 in the cytosol_0. dihydroorotic acid (menaquinone-8) (EC 1.3.3.1), encoded by Aliivibrio_sp._A11_bc57__testmultiplegenomes.RAST.CDS.880.
- Glycerol-3-phosphate + CDP-1,2-diisopentadecanoylglycerol <=> CMP + Diisopentadecanoylphosphatidylglycerophosphate in the cytosol_0. isopentadecanoyl-CDPdiacylglycerol:sn-glycerol-3-phosphate 3-phosphatidyltransferase (EC 2.7.8.5), encoded by Aliivibrio_sp._A11_bc57__testmultiplegenomes.RAST.CDS.392.
- H2O + Diisopentadecanoylphosphatidylglycerophosphate => Phosphate + H+ + Diisopentadecanoylphosphatidylglycerol in the cytosol_0. isopentadecanoyl-Phosphatidylglycerophosphate phosphohydrolase (EC 3.1.3.27), encoded by Aliivibrio_sp._A11_bc57__testmultiplegenomes.RAST.CDS.1537 or Aliivibrio_sp._A11_bc57__testmultiplegenomes.RAST.CDS.526.
- Glycerol-3-phosphate + fa4coa => CoA + 1-anteisopentadecanoyl-sn-glycerol 3-phosphate in the cytosol_0. anteisopentadecanoyl-glycerol-3-phosphate O-acyltransferase (EC 2.3.1.15), encoded by Aliivibrio_sp._A11_bc57__testmultiplegenomes.RAST.CDS.2383.
- Glycerol-3-phosphate + fa11coa => CoA + 1-isoheptadecanoyl-sn-glycerol 3-phosphate in the cytosol_0. isoheptadecanoyl-glycerol-3-phosphate O-acyltransferase (EC 2.3.1.15), encoded by Aliivibrio_sp._A11_bc57__testmultiplegenomes.RAST.CDS.2383.
- H2O + 2-dodecanoyl-sn-glycerol 3-phosphate <=> 2 H+ + Glycerol-3-phosphate + ddca in the cytosol_0. Lysophospholipase L2 (2-acylglycerophosphotidate, n-C12:0) (EC 3.1.1.5), encoded by (Aliivibrio_sp._A11_bc57__testmultiplegenomes.RAST.CDS.2963 or Aliivibrio_sp._A11_bc57__testmultiplegenomes.RAST.CDS.3018) or (Aliivibrio_sp._A11_bc57__testmultiplegenomes.RAST.CDS.1154 or Aliivibrio_sp._A11_bc57__testmultiplegenomes.RAST.CDS.2344).
- H2O + 1-dodecanoyl-sn-glycerol 3-phosphate <=> H+ + Glycerol-3-phosphate + ddca in the cytosol_0. Lysophospholipase L1 (2-acylglycerophosphotidate, n-C12:0) (periplasm) (EC 3.1.1.5), encoded by (Aliivibrio_sp._A11_bc57__testmultiplegenomes.RAST.CDS.3018 or Aliivibrio_sp._A11_bc57__testmultiplegenomes.RAST.CDS.2963) or (Aliivibrio_sp._A11_bc57__testmultiplegenomes.RAST.CDS.2344 or Aliivibrio_sp._A11_bc57__testmultiplegenomes.RAST.CDS.1154).
- H2O + 2-octadec-11-enoyl-sn-glycerol 3-phosphate <=> 2 H+ + Glycerol-3-phosphate + octadecenoate in the cytosol_0. Lysophospholipase L2 (2-acylglycerophosphotidate, n-C18:1) (EC 3.1.1.5), encoded by (Aliivibrio_sp._A11_bc57__testmultiplegenomes.RAST.CDS.2963 or Aliivibrio_sp._A11_bc57__testmultiplegenomes.RAST.CDS.3018) or (Aliivibrio_sp._A11_bc57__testmultiplegenomes.RAST.CDS.2344 or Aliivibrio_sp._A11_bc57__testmultiplegenomes.RAST.CDS.1154).
- H2O + 1-octadec-11-enoyl-sn-glycerol 3-phosphate <=> 2 H+ + Glycerol-3-phosphate + octadecenoate in the cytosol_0. Lysophospholipase L1 (2-acylglycerophosphotidate, n-C18:1) (periplasm) (EC 3.1.1.5), encoded by (Aliivibrio_sp._A11_bc57__testmultiplegenomes.RAST.CDS.3018 or Aliivibrio_sp._A11_bc57__testmultiplegenomes.RAST.CDS.2963) or (Aliivibrio_sp._A11_bc57__testmultiplegenomes.RAST.CDS.1154 or Aliivibrio_sp._A11_bc57__testmultiplegenomes.RAST.CDS.2344).
- Glycerol-3-phosphate + CDP-1,2-dianteisopentadecanoylglycerol <=> CMP + Dianteisopentadecanoylphosphatidylglycerophosphate in the cytosol_0. anteisopentadecanoyl-CDPdiacylglycerol:sn-glycerol-3-phosphate 3-phosphatidyltransferase (EC 2.7.8.5), encoded by Aliivibrio_sp._A11_bc57__testmultiplegenomes.RAST.CDS.392.
- H2O + Dianteisopentadecanoylphosphatidylglycerophosphate => Phosphate + H+ + Dianteisopentadecanoylphosphatidylglycerol in the cytosol_0. anteisopentadecanoyl-Phosphatidylglycerophosphate phosphohydrolase (EC 3.1.3.27), encoded by Aliivibrio_sp._A11_bc57__testmultiplegenomes.RAST.CDS.1537 or Aliivibrio_sp._A11_bc57__testmultiplegenomes.RAST.CDS.526.
- H+ + Glycerol-3-phosphate + Octadecanoyl-ACP => ACP + 1-octadecanoyl-sn-glycerol 3-phosphate in the cytosol_0. glycerol-3-phosphate acyltransferase (C18:0) (EC 2.3.1.15), encoded by Aliivibrio_sp._A11_bc57__testmultiplegenomes.RAST.CDS.2383.
- CoA + H+ + Octodecanoyl-ACP <=> strcoa + ACP in the cytosol_0. stearyl-ACP:[acyl-carrier-protein] transferase (EC 2.3.1.3), encoded by Aliivibrio_sp._A11_bc57__testmultiplegenomes.RAST.CDS.269.
- ATP + ACP + hexadecenoate => PPi + AMP + 2 H+ + Hexadecenoyl-ACP in the cytosol_0. acyl-[acyl-carrier-protein] synthetase  (n-C16:1) (EC 6.2.1.20), encoded by Aliivibrio_sp._A11_bc57__testmultiplegenomes.RAST.CDS.354 or (Aliivibrio_sp._A11_bc57__testmultiplegenomes.RAST.CDS.1394 or Aliivibrio_sp._A11_bc57__testmultiplegenomes.RAST.CDS.1395 or Aliivibrio_sp._A11_bc57__testmultiplegenomes.RAST.CDS.271 or Aliivibrio_sp._A11_bc57__testmultiplegenomes.RAST.CDS.300).
- 2 H+ + Glycerol-3-phosphate + Hexadecenoyl-ACP => ACP + 1-hexadec-9-enoyl-sn-glycerol 3-phosphate in the cytosol_0. glycerol-3-phosphate acyltransferase (C16:1) (EC 2.3.1.15), encoded by Aliivibrio_sp._A11_bc57__testmultiplegenomes.RAST.CDS.2383.
- ATP + Palmitate + ACP => PPi + AMP + 2 H+ + Palmitoyl-ACP in the cytosol_0. palmitate acyl carrier protein ligase (EC 6.2.1.20), encoded by Aliivibrio_sp._A11_bc57__testmultiplegenomes.RAST.CDS.354.
- 2 H+ + Glycerol-3-phosphate + Palmitoyl-ACP => ACP + 1-hexadecanoyl-sn-glycerol 3-phosphate in the cytosol_0. glycerol-3-phosphate acyltransferase (C16:0) (EC 2.3.1.15), encoded by Aliivibrio_sp._A11_bc57__testmultiplegenomes.RAST.CDS.2383 or (Aliivibrio_sp._A11_bc57__testmultiplegenomes.RAST.CDS.300 or Aliivibrio_sp._A11_bc57__testmultiplegenomes.RAST.CDS.271 or Aliivibrio_sp._A11_bc57__testmultiplegenomes.RAST.CDS.1395 or Aliivibrio_sp._A11_bc57__testmultiplegenomes.RAST.CDS.1394).
- ATP + octanoate + ACP => PPi + AMP + H+ + Octanoyl-ACP in the cytosol_0. acyl-[acyl-carrier-protein] synthetase  (n-C8:0) (EC 6.2.1.20, 6.2.1.47), encoded by Aliivibrio_sp._A11_bc57__testmultiplegenomes.RAST.CDS.354.
- ATP + ddca + ACP => PPi + AMP + H+ + Dodecanoyl-ACP in the cytosol_0. laurate acyl carrier protein ligase (EC 6.2.1.20), encoded by (Aliivibrio_sp._A11_bc57__testmultiplegenomes.RAST.CDS.1394 or Aliivibrio_sp._A11_bc57__testmultiplegenomes.RAST.CDS.271 or Aliivibrio_sp._A11_bc57__testmultiplegenomes.RAST.CDS.1395 or Aliivibrio_sp._A11_bc57__testmultiplegenomes.RAST.CDS.300) or Aliivibrio_sp._A11_bc57__testmultiplegenomes.RAST.CDS.354.
- Glycerol-3-phosphate + Dodecanoyl-ACP => ACP + 1-dodecanoyl-sn-glycerol 3-phosphate in the cytosol_0. glycerol-3-phosphate acyltransferase (C12:0) (EC 2.3.1.15), encoded by Aliivibrio_sp._A11_bc57__testmultiplegenomes.RAST.CDS.2383 or (Aliivibrio_sp._A11_bc57__testmultiplegenomes.RAST.CDS.300 or Aliivibrio_sp._A11_bc57__testmultiplegenomes.RAST.CDS.1395 or Aliivibrio_sp._A11_bc57__testmultiplegenomes.RAST.CDS.271 or Aliivibrio_sp._A11_bc57__testmultiplegenomes.RAST.CDS.1394).
- ATP + ACP + tetradecenoate => PPi + AMP + 2 H+ + Tetradecenoyl-ACP in the cytosol_0. acyl-[acyl-carrier-protein] synthetase  (n-C14:1) (EC 6.2.1.20), encoded by Aliivibrio_sp._A11_bc57__testmultiplegenomes.RAST.CDS.300 or Aliivibrio_sp._A11_bc57__testmultiplegenomes.RAST.CDS.1394 or Aliivibrio_sp._A11_bc57__testmultiplegenomes.RAST.CDS.1395 or Aliivibrio_sp._A11_bc57__testmultiplegenomes.RAST.CDS.271.
- 2 H+ + Glycerol-3-phosphate + Tetradecenoyl-ACP => ACP + 1-tetradec-7-enoyl-sn-glycerol 3-phosphate in the cytosol_0. glycerol-3-phosphate acyltransferase (C14:1) (EC 2.3.1.15), encoded by Aliivibrio_sp._A11_bc57__testmultiplegenomes.RAST.CDS.2383 or (Aliivibrio_sp._A11_bc57__testmultiplegenomes.RAST.CDS.300 or Aliivibrio_sp._A11_bc57__testmultiplegenomes.RAST.CDS.1394 or Aliivibrio_sp._A11_bc57__testmultiplegenomes.RAST.CDS.271 or Aliivibrio_sp._A11_bc57__testmultiplegenomes.RAST.CDS.1395).
- H2O + 1-tetradec-7-enoyl-sn-glycerol 3-phosphate => 2 H+ + Glycerol-3-phosphate + tetradecenoate in the cytosol_0. Lysophospholipase L1 (2-acylglycerophosphotidate, n-C14:1) (periplasm) (EC 3.1.1.5), encoded by (Aliivibrio_sp._A11_bc57__testmultiplegenomes.RAST.CDS.2963 or Aliivibrio_sp._A11_bc57__testmultiplegenomes.RAST.CDS.3018) or (Aliivibrio_sp._A11_bc57__testmultiplegenomes.RAST.CDS.1154 or Aliivibrio_sp._A11_bc57__testmultiplegenomes.RAST.CDS.2344).
- Glycerol-3-phosphate + CDP-1,2-dihexadecanoylglycerol <=> CMP + Phosphatidylglycerophosphate dihexadecanoyl in the cytosol_0. Phosphatidylglycerol synthase (n-C16:0) (EC 2.7.8.5), encoded by Aliivibrio_sp._A11_bc57__testmultiplegenomes.RAST.CDS.392.
- H2O + Phosphatidylglycerophosphate dihexadecanoyl => Phosphate + H+ + Phosphatidylglycerol dihexadecanoyl in the cytosol_0. phosphatidylglycerol phosphate phosphatase (n-C16:0) (EC 3.1.3.27), encoded by Aliivibrio_sp._A11_bc57__testmultiplegenomes.RAST.CDS.1537 or Aliivibrio_sp._A11_bc57__testmultiplegenomes.RAST.CDS.526.
- applipoprotein + Phosphatidylglycerol dihexadecanoyl <=> H+ + Lipoprotein + 2-Acyl-sn-glycero-3-phosphoglycerol hexadecanoyl in the cytosol_0. apolipoprotein N-acyltransferase (phosphatidylglycerol, periplasm), encoded by Aliivibrio_sp._A11_bc57__testmultiplegenomes.RAST.CDS.1485.
- applipoprotein + phosphatidylethanolamine dihexadecanoyl <=> H+ + Lipoprotein + 2-Acyl-sn-glycero-3-phosphoethanolamine (n-C16:0) in the cytosol_0. apolipoprotein N-acyltransferase (phosphatidylethanolamine, periplasm), encoded by Aliivibrio_sp._A11_bc57__testmultiplegenomes.RAST.CDS.1485.
- ATP + Palmitate + 2-Acyl-sn-glycero-3-phosphoethanolamine (n-C16:0) => PPi + AMP + H+ + phosphatidylethanolamine dihexadecanoyl in the cytosol_0. 2-acyl-glycerophospho-ethanolamine acyltransferase (n-C16:0) (EC 2.3.1.40), encoded by Aliivibrio_sp._A11_bc57__testmultiplegenomes.RAST.CDS.354.
- ATP + Palmitate + 2-Acyl-sn-glycero-3-phosphoglycerol hexadecanoyl => PPi + AMP + H+ + Phosphatidylglycerol dihexadecanoyl in the cytosol_0. 2-acyl-glycerophospho-glycerol acyltransferase (n-C16:0) (EC 2.3.1.40), encoded by Aliivibrio_sp._A11_bc57__testmultiplegenomes.RAST.CDS.354.
- H2O + 2-Acyl-sn-glycero-3-phosphoglycerol hexadecanoyl <=> H+ + Palmitate + Glycerophosphoglycerol in the cytosol_0. Lysophospholipase L2 (2-acylglycerophosphoglycerol, n-C16:0) (EC 3.1.1.5), encoded by (Aliivibrio_sp._A11_bc57__testmultiplegenomes.RAST.CDS.2963 or Aliivibrio_sp._A11_bc57__testmultiplegenomes.RAST.CDS.3018) or (Aliivibrio_sp._A11_bc57__testmultiplegenomes.RAST.CDS.1154 or Aliivibrio_sp._A11_bc57__testmultiplegenomes.RAST.CDS.2344).
- H2O + 2-hexadecanoyl-sn-glycerol 3-phosphate <=> 2 H+ + Glycerol-3-phosphate + Palmitate in the cytosol_0. Lysophospholipase L2 (2-acylglycerophosphotidate, n-C16:0) (EC 3.1.1.5), encoded by (Aliivibrio_sp._A11_bc57__testmultiplegenomes.RAST.CDS.3018 or Aliivibrio_sp._A11_bc57__testmultiplegenomes.RAST.CDS.2963) or (Aliivibrio_sp._A11_bc57__testmultiplegenomes.RAST.CDS.1154 or Aliivibrio_sp._A11_bc57__testmultiplegenomes.RAST.CDS.2344).
- Glycerol-3-phosphate + CDP-1,2-dioctadec-11-enoylglycerol <=> CMP + Phosphatidylglycerophosphate dioctadec-11-enoyl in the cytosol_0. Phosphatidylglycerol synthase (n-C18:1) (EC 2.7.8.5), encoded by Aliivibrio_sp._A11_bc57__testmultiplegenomes.RAST.CDS.392.
- H2O + Phosphatidylglycerophosphate dioctadec-11-enoyl => Phosphate + H+ + Phosphatidylglycerol dioctadec-11-enoyl in the cytosol_0. phosphatidylglycerol phosphate phosphatase (n-C18:1) (EC 3.1.3.27), encoded by Aliivibrio_sp._A11_bc57__testmultiplegenomes.RAST.CDS.1537 or Aliivibrio_sp._A11_bc57__testmultiplegenomes.RAST.CDS.526.
- H2O + 2-octadecanoyl-sn-glycerol 3-phosphate <=> 2 H+ + Glycerol-3-phosphate + ocdca in the cytosol_0. Lysophospholipase L2 (2-acylglycerophosphotidate, n-C18:0) (EC 3.1.1.5), encoded by (Aliivibrio_sp._A11_bc57__testmultiplegenomes.RAST.CDS.3018 or Aliivibrio_sp._A11_bc57__testmultiplegenomes.RAST.CDS.2963) or (Aliivibrio_sp._A11_bc57__testmultiplegenomes.RAST.CDS.2344 or Aliivibrio_sp._A11_bc57__testmultiplegenomes.RAST.CDS.1154).
- Glycerol-3-phosphate + fa3coa => CoA + 1-isopentadecanoyl-sn-glycerol 3-phosphate in the cytosol_0. isopentadecanoyl-glycerol-3-phosphate O-acyltransferase (EC 2.3.1.15), encoded by Aliivibrio_sp._A11_bc57__testmultiplegenomes.RAST.CDS.2383.
- H2O + 1-octadecanoyl-sn-glycerol 3-phosphate <=> H+ + Glycerol-3-phosphate + ocdca in the cytosol_0. Lysophospholipase L1 (2-acylglycerophosphotidate, n-C18:0) (periplasm) (EC 3.1.1.5), encoded by (Aliivibrio_sp._A11_bc57__testmultiplegenomes.RAST.CDS.3018 or Aliivibrio_sp._A11_bc57__testmultiplegenomes.RAST.CDS.2963) or (Aliivibrio_sp._A11_bc57__testmultiplegenomes.RAST.CDS.1154 or Aliivibrio_sp._A11_bc57__testmultiplegenomes.RAST.CDS.2344).
- Glycerol-3-phosphate + CDP-1,2-diisohexadecanoylglycerol <=> CMP + Diisohexadecanoylphosphatidylglycerophosphate in the cytosol_0. isohexadecanoyl-CDPdiacylglycerol:sn-glycerol-3-phosphate 3-phosphatidyltransferase (EC 2.7.8.5), encoded by Aliivibrio_sp._A11_bc57__testmultiplegenomes.RAST.CDS.392.
- H2O + Diisohexadecanoylphosphatidylglycerophosphate => Phosphate + H+ + Diisohexadecanoylphosphatidylglycerol in the cytosol_0. isohexadecanoyl-Phosphatidylglycerophosphate phosphohydrolase (EC 3.1.3.27), encoded by Aliivibrio_sp._A11_bc57__testmultiplegenomes.RAST.CDS.1537 or Aliivibrio_sp._A11_bc57__testmultiplegenomes.RAST.CDS.526.
- H2O + 2-hexadec-9-enoyl-sn-glycerol 3-phosphate <=> 2 H+ + Glycerol-3-phosphate + hexadecenoate in the cytosol_0. Lysophospholipase L2 (2-acylglycerophosphotidate, n-C16:1) (EC 3.1.1.5), encoded by (Aliivibrio_sp._A11_bc57__testmultiplegenomes.RAST.CDS.2963 or Aliivibrio_sp._A11_bc57__testmultiplegenomes.RAST.CDS.3018) or (Aliivibrio_sp._A11_bc57__testmultiplegenomes.RAST.CDS.2344 or Aliivibrio_sp._A11_bc57__testmultiplegenomes.RAST.CDS.1154).
- Glycerol-3-phosphate + CDP-1,2-dioctadecanoylglycerol <=> CMP + Phosphatidylglycerophosphate dioctadecanoyl in the cytosol_0. Phosphatidylglycerol synthase (n-C18:0) (EC 2.7.8.5), encoded by Aliivibrio_sp._A11_bc57__testmultiplegenomes.RAST.CDS.392.